DTMP biosynthesis via salvage pathway in Reinekea thalattae

Class: Pyrimidine metabolism. Proteins placed by automatic annotation (unreviewed entries).

Sub-pathway: dTMP from thymine
Step 1 of 2: thymidine phosphorylase (EC 2.4.2.4); pyrimidine-nucleoside phosphorylase (EC 2.4.2.2). Genes: deoA (FME95_06075, A0A5C8ZA91)
  thymidine + phosphate = 2-deoxy-alpha-D-ribose 1-phosphate + thymine [RHEA:16037]
